# Pinene, camphor and geraniol degradation - Humibacter ginsenosidimutans
KEGG pathway huw00907
Organism: Humibacter ginsenosidimutans (Prokaryotes > Bacteria > Actinomycetota > Humibacter)
Genes are placed on KEGG's reference pathway by orthology. The organism may not use every step.
Only part of this genome's gene assignments is listed here.
Class: Metabolism > Metabolism of terpenoids and polyketides

[Reactions]
  7-Methyl-3-oxo-6-octenoyl-CoA => 5-Methylhex-4-enoyl-CoA. 7-Methyl-3-oxo-6-octenoyl-CoA + CoA <=> 5-Methylhex-4-enoyl-CoA + Acetyl-CoA (R08091, EC 2.3.1.16). Catalysed by acetyl-CoA acyltransferase: FPZ11_02905, FPZ11_17840.
  5-Methyl-3-oxo-4-hexenoyl-CoA => 3-Methylcrotonyl-CoA. 5-Methyl-3-oxo-4-hexenoyl-CoA + CoA <=> 3-Methylcrotonyl-CoA + Acetyl-CoA (R08095, EC 2.3.1.16). Catalysed by acetyl-CoA acyltransferase: FPZ11_02905, FPZ11_17840.
